Organism: Jejuia pallidilutea. Proteins placed by automatic annotation (unreviewed entries).

Sub-pathway: lipid IV(A) from (3R)-3-hydroxytetradecanoyl-[acyl-carrier-protein] and UDP-N-acetyl-alpha-D-glucosamine
Step 2 of 6: UDP-3-O-acyl-N-acetylglucosamine deacetylase (EC 3.5.1.108); 3-hydroxyacyl-[acyl-carrier-protein] dehydratase (EC 4.2.1.59). Genes: lpxC (JCM19538_422, A0A098LW73)
  a UDP-3-O-[(3R)-3-hydroxyacyl]-N-acetyl-alpha-D-glucosamine + H2O = a UDP-3-O-[(3R)-3-hydroxyacyl]-alpha-D-glucosamine + acetate [RHEA:67816]
  a (3R)-hydroxyacyl-[ACP] = a (2E)-enoyl-[ACP] + H2O [RHEA:13097]
Step 6 of 6: tetraacyldisaccharide 4'-kinase (EC 2.7.1.130). Genes: lpxK (JCM19538_1564, A0A090VTV4)
  a lipid A disaccharide + ATP = a lipid IVA + ADP + H(+) [RHEA:67840]

Pathway: lipid IV(A) biosynthesis (glycolipid biosynthesis) in Jejuia pallidilutea.
